Pentose and glucuronate interconversions in Cryptococcus neoformans
Subsystem of Cryptococcus neoformans var. grubii H99 (sysyboom/iCNG99), a genome-scale metabolic model of Cryptococcus neoformans. It holds 24 reactions and 31 genes.

reaction | equation | compartment | EC | gene rule | PMID
R00264_c: 2,5-dioxopentanoate:NADP+ 5-oxidoreductase | NADP+ + H2O + 2,5-Dioxopentanoate => NADPH + 2 H+ + 2-Oxoglutarate | cytoplasm | 1.2.1.3, 1.2.1.26 | CNAG_06010 or CNAG_06018 or CNAG_01078 or CNAG_05113 or CNAG_06628 | -
R00264_m: 2,5-dioxopentanoate:NADP+ 5-oxidoreductase | NADP+ + H2O + 2,5-Dioxopentanoate => NADPH + 2 H+ + 2-Oxoglutarate | mitochondria | 1.2.1.3, 1.2.1.26 | CNAG_06010 or CNAG_06018 or CNAG_01078 or CNAG_05113 or CNAG_06628 | -
R10550_n: 2-dehydro-3-deoxy-L-galactonate L-glyceraldehyde-lyase (pyruvate-forming) | 2-Dehydro-3-deoxy-L-galactonate <=> Pyruvate + L-Glyceraldehyde | nucleus | 4.1.2.54 | CNAG_03280 or CNAG_02781 or CNAG_04346 | -
R07134_m: D-arabinitol:NAD+ 2-oxidoreductase (D-ribulose-forming) | NAD+ + D-Arabitol <=> NADH + H+ + D-Ribulose | mitochondria | 1.1.1.250 | CNAG_02925 | -
R01481_c: L-gulonate:NADP+ 6-oxidoreductase | NADPH + H+ + D-Glucuronate => NADP+ + L-Gulonate | cytoplasm | 1.1.1.2, 1.1.1.19 | CNAG_02903 or CNAG_01896 or CNAG_01955 or CNAG_02478 or CNAG_03983 or CNAG_01257 | -
R01481_p: L-gulonate:NADP+ 6-oxidoreductase | NADPH + H+ + D-Glucuronate => NADP+ + L-Gulonate | peroxisome | 1.1.1.2, 1.1.1.19 | CNAG_02903 or CNAG_01896 or CNAG_01955 or CNAG_02478 or CNAG_03983 or CNAG_01257 | -
R00289_c: UTP:alpha-D-glucose-1-phosphate uridylyltransferase | UTP + D-Glucose 1-phosphate <=> UDP-glucose + Diphosphate | cytoplasm | 2.7.7.9, 2.7.7.64 | CNAG_02748 | -
R00286_c: UDP-glucose:NAD+ 6-oxidoreductase | UDP-glucose + 2 NAD+ + H2O => UDP-glucuronate + 2 NADH + 3 H+ | cytoplasm | 1.1.1.22 | CNAG_04969 | -
R01903_c: L-arabinitol:NAD+ 4-oxidoreductase (L-xylulose-forming) | NAD+ + L-Arabitol <=> NADH + L-Xylulose + H+ | cytoplasm | 1.1.1.12 | CNAG_01949 or CNAG_05658 | -
R09477_c: xylitol:NAD+ oxidoreductase | NADH + H+ + D-Xylose => Xylitol + NAD+ | cytoplasm | 1.1.1.307, 1.1.1.430 | CNAG_01896 or CNAG_03983 | -
R01896_c: xylitol:NAD+ 2-oxidoreductase (D-xylulose-forming) | Xylitol + NAD+ <=> NADH + H+ + D-Xylulose | cytoplasm | 1.1.1.9, 1.1.1.14 | CNAG_06977 or CNAG_05658 or CNAG_04677 or CNAG_07589 or CNAG_00115 or CNAG_01949 or CNAG_00269 | -
R01431_c: xylitol:NADP+ oxidoreductase | NADPH + H+ + D-Xylose => Xylitol + NADP+ | cytoplasm | 1.1.1.21, 1.1.1.307, 1.1.1.431 | CNAG_01896 or CNAG_02478 or CNAG_05024 or CNAG_03983 or CNAG_01257 | -
R01759_c: L-Arabitol:NADP+ 1-oxidoreductase | NADP+ + L-Arabitol <=> NADPH + L-Arabinose + H+ | cytoplasm | 1.1.1.21, 1.1.1.- | CNAG_01896 or CNAG_02478 or CNAG_05024 or CNAG_03983 or CNAG_01257 | -
R01758_c: L-Arabitol:NAD+ 1-oxidoreductase | NAD+ + L-Arabitol <=> NADH + L-Arabinose + H+ | cytoplasm | 1.1.1.21, 1.1.1.- | CNAG_01257 or CNAG_02478 or CNAG_01896 or CNAG_03983 | -
R07143_c: D-arabinitol:NADP+ oxidoreductase | NADP+ + D-Arabitol => NADPH + H+ + D-Xylulose | cytoplasm | 1.1.1.287 | CNAG_01558 | -
R07144_c: D-arabinitol:NADP+ oxidoreductase | NADP+ + D-Arabitol => NADPH + H+ + D-Ribulose | cytoplasm | 1.1.1.287 | CNAG_01558 | -
R01526_c: ATP:D-ribulose 5-phosphotransferase | D-Ribulose + ATP => H+ + D-Ribulose 5-phosphate + ADP | cytoplasm | 2.7.1.16, 2.7.1.47 | CNAG_04631 | -
R01529_c: D-Ribulose-5-phosphate 3-epimerase | D-Ribulose 5-phosphate <=> D-Xylulose 5-phosphate | cytoplasm | 5.1.3.1 | CNAG_00684 | -
R07676_c: L-galactonate:NADP+ oxidoreductase | NADPH + H+ + D-Galacturonate => NADP+ + L-Galactonate | cytoplasm | 1.1.1.365, 1.1.1.- | CNAG_01540 or CNAG_01257 or CNAG_01896 | -
R10532_c: L-galactonate hydro-lyase (2-dehydro-3-deoxy-L-galactonate-forming) | L-Galactonate => H2O + 2-Dehydro-3-deoxy-L-galactonate | cytoplasm | 4.2.1.146 | CNAG_03599 | -
R10550_c: 2-dehydro-3-deoxy-L-galactonate L-glyceraldehyde-lyase (pyruvate-forming) | 2-Dehydro-3-deoxy-L-galactonate <=> Pyruvate + L-Glyceraldehyde | cytoplasm | 4.1.2.54 | CNAG_03280 or CNAG_02781 or CNAG_04346 | -
R10563_c: glycerol:NADP+ oxidoreductase (D/L-glyceraldehyde-forming) | NADPH + L-Glyceraldehyde + H+ => NADP+ + Glycerol | cytoplasm | 1.1.1.372 | CNAG_03983 | -
R10565_c: L-galactonate:NAD+ oxidoreductase | NADH + H+ + D-Galacturonate => NAD+ + L-Galactonate | cytoplasm | 1.1.1.- | CNAG_01540 | -
R01542_c: 2-Dehydro-3-deoxy-D-gluconate:NAD+ 5-oxidoreductase | NAD+ + 2-Dehydro-3-deoxy-D-gluconate <=> NADH + H+ + (4S)-4,6-Dihydroxy-2,5-dioxohexanoate | cytoplasm | 1.1.1.125, 1.1.1.127 | CNAG_00126 | -